AMP biosynthesis via salvage pathway in Caproicibacterium amylolyticum

Class: Purine metabolism. Proteins placed by automatic annotation (unreviewed entries).

Sub-pathway: AMP from ADP
Step 1 of 1: adenylate kinase (EC 2.7.4.3). Genes: adk (H6X83_01330, A0A7G9WI24)
  AMP + ATP = 2 ADP [RHEA:12973]
